Ubiquinone biosynthesis in Rhodovarius crocodyli

Class: Cofactor biosynthesis. Proteins placed by automatic annotation (unreviewed entries).

Member: 4-hydroxybenzoate polyprenyltransferase (EC 2.5.1.39). Genes: ubiA (EOD42_12350, A0A437ME24)
  all-trans-octaprenyl diphosphate + 4-hydroxybenzoate = 4-hydroxy-3-(all-trans-octaprenyl)benzoate + diphosphate [RHEA:27782]
Member: 2-methoxy-6-polyprenyl-1,4-benzoquinol methylase (EC 2.1.1.201); demethylmenaquinone methyltransferase (EC 2.1.1.163). Genes: ubiE (EOD42_05995, A0A437MJU8)
  a 2-methoxy-6-(all-trans-polyprenyl)benzene-1,4-diol + S-adenosyl-L-methionine = a 5-methoxy-2-methyl-3-(all-trans-polyprenyl)benzene-1,4-diol + S-adenosyl-L-homocysteine + H(+) [RHEA:28286]
  a 2-demethylmenaquinol + S-adenosyl-L-methionine = a menaquinol + S-adenosyl-L-homocysteine + H(+) [RHEA:42640]
Member: 3-demethylubiquinol 3-O-methyltransferase (EC 2.1.1.64); 2-polyprenyl-6-hydroxyphenol methylase (EC 2.1.1.222). Genes: ubiG (EOD42_03170, A0A437MN99)
  a 3-demethylubiquinol + S-adenosyl-L-methionine = a ubiquinol + S-adenosyl-L-homocysteine + H(+) [RHEA:44380]
  a 3-(all-trans-polyprenyl)benzene-1,2-diol + S-adenosyl-L-methionine = a 2-methoxy-6-(all-trans-polyprenyl)phenol + S-adenosyl-L-homocysteine + H(+) [RHEA:31411]
Other members. Genes: EOD42_12780 (A0A437MFI5), EOD42_01225 (A0A437MMB0)
